Pentose phosphate pathway in Mycobacterium kumamotonense

Class: Carbohydrate degradation. Proteins placed by automatic annotation (unreviewed entries).

Sub-pathway: D-glyceraldehyde 3-phosphate and beta-D-fructose 6-phosphate from D-ribose 5-phosphate and D-xylulose 5-phosphate (non-oxidative stage)
Step 2 of 3: transaldolase (EC 2.2.1.2). Genes: tal (ACT18_22225, A0A1B8SA09), tal (ACT18_16045, A0A1B8SDH1)
  D-sedoheptulose 7-phosphate + D-glyceraldehyde 3-phosphate = D-erythrose 4-phosphate + beta-D-fructose 6-phosphate [RHEA:17053]

Sub-pathway: D-ribulose 5-phosphate from D-glucose 6-phosphate (oxidative stage)
Step 1 of 3: glucose-6-phosphate dehydrogenase (NADP(+)) (EC 1.1.1.49); glucose-6-phosphate dehydrogenase [NAD(P)(+)] (EC 1.1.1.363). Genes: zwf (ACT18_16040, A0A1B8SDA7), zwf (ACT18_05100, A0A1B8SJL1)
  D-glucose 6-phosphate + NADP(+) = 6-phospho-D-glucono-1,5-lactone + NADPH + H(+) [RHEA:15841]
Step 2 of 3: 6-phosphogluconolactonase (EC 3.1.1.31). Genes: pgl (ACT18_16030, A0A1B8SDA0)
  6-phospho-D-glucono-1,5-lactone + H2O = 6-phospho-D-gluconate + H(+) [RHEA:12556]
Step 3 of 3: phosphogluconate dehydrogenase (NADP(+)-dependent, decarboxylating) (EC 1.1.1.44). Genes: ACT18_04910 (A0A1B8SJ76)
  6-phospho-D-gluconate + NADP(+) = D-ribulose 5-phosphate + CO2 + NADPH [RHEA:10116]
